Biotin biosynthesis in Phialocephala subalpina

Class: Cofactor biosynthesis. Proteins placed by automatic annotation (unreviewed entries).

Other members. Genes: PAC_11386 (A0A1L7X8Z6)
